A KEGG organism pathway
Organism: Psilocybe cubensis (magic mushroom) (Eukaryotes > Fungi > Basidiomycetes > Agaricomycetes)
Projected from a reference pathway through KEGG orthologs, so not all of it need apply to this organism.
Only part of this genome's gene assignments is listed here.

Reactions
* Leukotriene A4 => Leukotriene B4. Leukotriene A4 + H2O <=> Leukotriene B4 (R03057, EC 3.3.2.6). Catalysed by leukotriene-A4 hydrolase: JR316_0001284.
* Leukotriene C4 => Leukotriene D4. Leukotriene C4 + H2O <=> Leukotriene D4 + L-Glutamate (R09875, EC 3.4.19.14). Catalysed by gamma-glutamyltranspeptidase / glutathione hydrolase / leukotriene-C4 hydrolase: JR316_0002278.

The pathway described above: Arachidonic acid metabolism - Psilocybe cubensis (magic mushroom)
KEGG pathway pcub00590
Class: Metabolism > Lipid metabolism
